Arginine biosynthesis in Salinimicrobium tongyeongense HN-2-9-2

Genome GCF_026109735.1 (Bacteroidota); 10 of 12 orthologous groups present.

- ArgA, N-acetylglutamate synthase (COG1246; EC 2.3.1.1): JRG66_RS07905 (WP_265162225.1, 170 aa)
  L-glutamate + acetyl-CoA = N-acetyl-L-glutamate + CoA + H(+)
- ArgB, N-acetylglutamate kinase (COG0548; EC 2.7.2.8): JRG66_RS01490 (WP_265163977.1, 259 aa)
  N-acetyl-L-glutamate + ATP = N-acetyl-L-glutamyl 5-phosphate + ADP
- ArgC, N-acetyl-gamma-glutamylphosphate reductase (COG0002; EC 1.2.1.38): JRG66_RS01510 (WP_265163982.1, 321 aa)
  N-acetyl-L-glutamate 5-semialdehyde + phosphate + NADP(+) = N-acetyl-L-glutamyl 5-phosphate + NADPH + H(+)
- ArgD, Acetylornithine aminotransferase (COG4992; EC 2.6.1.11;EC 2.6.1.17): JRG66_RS01500 (WP_265163979.1, 376 aa), JRG66_RS01990 (WP_265164074.1, 395 aa), JRG66_RS13685 (WP_265163323.1, 414 aa)
  N(2)-acetyl-L-ornithine + 2-oxoglutarate = N-acetyl-L-glutamate 5-semialdehyde + L-glutamate; N-succinyl-(2S,6S)-2,6-diaminopimelate + 2-oxoglutarate = (S)-2-succinylamino-6-oxoheptanedioate + L-glutamate
- ArgE, Acetylornithine deacetylase (COG0624; EC 3.5.1.16): JRG66_RS01485 (WP_265163976.1, 356 aa), JRG66_RS09120 (WP_265162457.1, 465 aa)
  N(2)-acetyl-L-ornithine + H2O = L-ornithine + acetate
- CarA, Carbamoylphosphate synthase small subunit (COG0505; EC 6.3.5.5): JRG66_RS10235 (WP_265162669.1, 373 aa)
  hydrogencarbonate + L-glutamine + 2 ATP + H2O = carbamoyl phosphate + L-glutamate + 2 ADP + phosphate + 2 H(+)
- CarB, Carbamoylphosphate synthase large subunit (COG0458; EC 6.3.5.5): JRG66_RS11260 (WP_265162865.1, 950 aa)
  hydrogencarbonate + L-glutamine + 2 ATP + H2O = carbamoyl phosphate + L-glutamate + 2 ADP + phosphate + 2 H(+)
- ArgF, Ornithine carbamoyltransferase (COG0078; EC 2.1.3.3): JRG66_RS01495 (WP_265163978.1, 318 aa)
  carbamoyl phosphate + L-ornithine = L-citrulline + phosphate + H(+)
- ArgG, Argininosuccinate synthase (COG0137; EC 6.3.4.5): JRG66_RS01515 (WP_265163983.1, 395 aa)
  L-citrulline + L-aspartate + ATP = 2-(N(omega)-L-arginino)succinate + AMP + diphosphate + H(+)
- ArgH, Argininosuccinate lyase (COG0165; EC 4.3.2.1): JRG66_RS01480 (WP_265163975.1, 426 aa)
  2-(N(omega)-L-arginino)succinate = fumarate + L-arginine
Not found in this genome: ArgJ (COG1364), ArgD (COG0160)
